UMP biosynthesis via de novo pathway in Acromyrmex charruanus

Class: Pyrimidine metabolism. Proteins placed by automatic annotation (unreviewed entries).

Sub-pathway: orotate from (S)-dihydroorotate (quinone route)
Step 1 of 1: dihydroorotate dehydrogenase (quinone) (EC 1.3.5.2). Genes: Dhodh (G6Z76_0007384, A0A836GI83)
  (S)-dihydroorotate + a quinone = orotate + a quinol [RHEA:30187]

Not placed at a step:
Member: dihydropyrimidine dehydrogenase (NADP(+)) (EC 1.3.1.2). Genes: Dpyd (G6Z76_0000852, A0A836GDN0)
  5,6-dihydrouracil + NADP(+) = uracil + NADPH + H(+) [RHEA:18093]
Other members. Genes: Rl (G6Z76_0004382, A0A836F9N4)
